Tryptophan metabolism - Vitreoscilla massiliensis
KEGG pathway vms00380
Organism: Vitreoscilla massiliensis (Prokaryotes > Bacteria > Betaproteobacteria > Vitreoscilla)
Derived from the reference map by orthology, which does not show that the pathway is active here.
Class: Metabolism > Amino acid metabolism

Tryptophan metabolism, tryptophan => kynurenine => 2-aminomuconate (module M00038, partly present)
(1) L-Tryptophan => L-Formylkynurenine. L-Tryptophan + Oxygen <=> L-Formylkynurenine (R00678, EC 1.13.11.11). Catalysed by tryptophan 2,3-dioxygenase: LVJ82_13800.
(2) L-Formylkynurenine => L-Kynurenine. Reaction R01959. No gene is listed for this step.
(3) L-Kynurenine => 3-Hydroxy-L-kynurenine. Reaction R01960. No gene is listed for this step.
(4) 3-Hydroxy-L-kynurenine => 3-Hydroxyanthranilate. 3-Hydroxy-L-kynurenine + H2O <=> 3-Hydroxyanthranilate + L-Alanine (R02668, EC 3.7.1.3). Catalysed by kynureninase: kynU (LVJ82_13805).
(5) 3-Hydroxyanthranilate => 2-Amino-3-carboxymuconate semialdehyde. 3-Hydroxyanthranilate + Oxygen <=> 2-Amino-3-carboxymuconate semialdehyde (R02665, EC 1.13.11.6). Catalysed by 3-hydroxyanthranilate 3,4-dioxygenase: nbaC (LVJ82_10620), nbaC (LVJ82_11900).
(6) 2-Amino-3-carboxymuconate semialdehyde => 2-Aminomuconate semialdehyde. Reaction R04323. No gene is listed for this step.
(7) 2-Aminomuconate semialdehyde => 2-Aminomuconate. 2-Aminomuconate semialdehyde + NAD+ + H2O <=> 2-Aminomuconate + H+ + NADH (R03889, EC 1.2.1.32). Catalysed by aminomuconate-semialdehyde/2-hydroxymuconate-6-semialdehyde dehydrogenase: LVJ82_11865.

Further reactions
  3-Hydroxyanthranilate => Cinnavalininate. 2 3-Hydroxyanthranilate + 4 Oxygen <=> Cinnavalininate + 2 Superoxide + 2 Hydrogen peroxide + 2 H+ (R02670, EC 1.11.1.6). Catalysed by catalase: LVJ82_18365.
  Indole-3-acetaldehyde => Indole-3-acetate. Indole-3-acetaldehyde + NAD+ + H2O <=> Indole-3-acetate + NADH + H+ (R02678, EC 1.2.1.3). Catalysed by aldehyde dehydrogenase (NAD+): LVJ82_06010, LVJ82_17770.
  3-Indoleacetonitrile => Indole-3-acetate. 3-Indoleacetonitrile + 2 H2O <=> Indole-3-acetate + Ammonia (R03093, EC 3.5.5.1). Catalysed by nitrilase: LVJ82_03530.
  L-Formylkynurenine => Formylanthranilate. L-Formylkynurenine + H2O <=> Formylanthranilate + L-Alanine (R03936, EC 3.7.1.3). Catalysed by kynureninase: kynU.
  L-Kynurenine => Anthranilate. L-Kynurenine + H2O <=> Anthranilate + L-Alanine (R00987, EC 3.7.1.3). Catalysed by kynureninase: kynU.
  2-Oxoadipate => Glutaryl-CoA. 2-Oxoadipate + CoA + NAD+ <=> Glutaryl-CoA + CO2 + NADH + H+ (R01933, EC 1.2.1.-). Catalysed by dihydrolipoyl dehydrogenase: LVJ82_11050, lpdA (LVJ82_11225), lpdA (LVJ82_14680); 2-oxoglutarate dehydrogenase E2 component (dihydrolipoamide succinyltransferase): odhB (LVJ82_11215).
  Glutaryl-CoA => Crotonoyl-CoA. Glutaryl-CoA + Electron-transferring flavoprotein <=> Crotonoyl-CoA + Reduced electron-transferring flavoprotein + CO2 (R02488, EC 1.3.8.6). Catalysed by glutaryl-CoA dehydrogenase: LVJ82_02475.
  Acetoacetyl-CoA => Acetyl-CoA. 2 Acetyl-CoA <=> CoA + Acetoacetyl-CoA (R00238, EC 2.3.1.9). Catalysed by acetyl-CoA C-acetyltransferase: LVJ82_11390, LVJ82_16430.
  2-Aminomuconate => gamma-Oxalocrotonate. 2-Aminomuconate + H2O <=> gamma-Oxalocrotonate + Ammonia (R03887, EC 3.5.99.5). Catalysed by 2-aminomuconate deaminase: LVJ82_11895.
  5-Hydroxyindoleacetaldehyde => 5-Hydroxyindoleacetate. 5-Hydroxyindoleacetaldehyde + NAD+ + H2O <=> 5-Hydroxyindoleacetate + H+ + NADH (R04903, EC 1.2.1.3). Catalysed by aldehyde dehydrogenase (NAD+): LVJ82_06010, LVJ82_17770.

Compounds on the reference map, across all species
Acetyl-CoA; L-Tryptophan; Anthranilate; 2-Oxoadipate; L-Kynurenine; Indolepyruvate; Acetoacetyl-CoA; Tryptamine; Indole; Glutaryl-CoA; 3-Hydroxyanthranilate; Indole-3-acetaldehyde; 5-Hydroxy-L-tryptophan; Serotonin; Crotonoyl-CoA; Indole-3-acetate; Indole-3-ethanol; N-Acetylserotonin; 7,8-Dihydroxykynurenate; (S)-3-Hydroxybutanoyl-CoA; 7,8-Dihydro-7,8-dihydroxykynurenate; 4-(2-Aminophenyl)-2,4-dioxobutanoate; Melatonin; 4-Hydroxy-2-quinolinecarboxylic acid; 2-Aminophenol; 2-Aminophenoxazin-3-one; N-Acetylisatin; 2-Aminomuconate; N-Acetylindoxyl; Xanthurenic acid; (Indol-3-yl)acetamide; L-Formylkynurenine; 2,3-Dihydroxyindole; Indole-3-acetaldehyde oxime; 3-Indoleacetonitrile; 3-Hydroxy-L-kynurenine; (Indol-3-yl)glycolaldehyde; gamma-Oxalocrotonate; 2-Formylaminobenzaldehyde; Quinolinate; 2-Aminomuconate semialdehyde; 2-Amino-3-carboxymuconate semialdehyde; 5-Hydroxyindoleacetaldehyde; 5-Hydroxyindoleacetate; 3-Hydroxykynurenamine; 4,8-Dihydroxyquinoline; 5-Hydroxykynurenamine; 4,6-Dihydroxyquinoline; Cinnavalininate; 5-(3'-Carboxy-3'-oxopropenyl)-4,6-dihydroxypicolinate; Formyl-N-acetyl-5-methoxykynurenamine; 6-Hydroxymelatonin; 3-Methylindolepyruvate; 4-(2-Amino-3-hydroxyphenyl)-2,4-dioxobutanoate; 5-Hydroxyindolepyruvate; Formyl-5-hydroxykynurenamine; 5-Hydroxy-N-formylkynurenine; 5-Hydroxykynurenine; 4-(2-Amino-5-hydroxyphenyl)-2,4-dioxobutanoate; Formylanthranilate; 5-(2'-Formylethyl)-4,6-dihydroxypicolinate; 5-(2'-Carboxyethyl)-4,6-dihydroxypicolinate; 5-(3'-Carboxy-3'-oxopropyl)-4,6-dihydroxypicolinate; Indoxyl; 5-Methoxytryptamine; 5-Methoxyindoleacetate; 6-Hydroxykynurenate; 8-Methoxykynurenate; 3-Methoxyanthranilate; 5-Hydroxyindoleacetylglycine; 3-Methyldioxyindole; 2-Formaminobenzoylacetate; Glucobrassicin; N-Methylserotonin; N-Methyltryptamine; Skatole; Picolinic acid; Indolylmethylthiohydroximate; Indolylmethyl-desulfoglucosinolate; S-(Indolylmethylthiohydroximoyl)-L-cysteine; N-Hydroxyl-tryptamine; (R)-(Indol-3-yl)lactate; 2-Oxoindole-3-acetate

Related pathways
  Glycolysis / Gluconeogenesis; Benzoate degradation; Phenylalanine, tyrosine and tryptophan biosynthesis; Aminobenzoate degradation; Nicotinate and nicotinamide metabolism
